Organism: Setaria italica
Source: MapMan bin assignment (PLAZA 5.0)

Genes assigned to this bin (2):
- Seita.3G108300
- Seita.3G130400

MapMan bin: Enzyme classification > EC_6 ligases > EC_6.1 ligase forming carbon-oxygen bond
Identifier: 50.6.1
Parent bin: Enzyme classification > EC_6 ligases
